phaeogem Undaria pinnatifida: L-isoleucine biosynthesis IV
Organism: Undaria pinnatifida
3 reactions and 29 genes.

- H+ + pyruvate + 2-oxobutanoate => (S)-2-aceto-2-hydroxybutanoate + CO2 in the cytosol. 2-aceto-2-hydroxy-butyrate synthase, encoded by (predicted_E_fasciculatus_M_contig739_17074_1_vs_UNPIN3877) or (predicted_Ecto_sp1_M_contig5239_12757_1_vs_UNPIN3877) or (predicted_Ecto_sp1_M_contig3772_9924_1_vs_UNPIN3877) or (predicted_H_elongata_contig20719_5940_1_vs_UNPIN3877) or (predicted_E_crouaniorum_2c_M_contig239_7143_1_vs_UNPIN3877) or (predicted_H_paniculata_contig57601_13336_1_vs_UNPIN3877) or (predicted_Ecto_sp3_F_contig67_14774_1_vs_UNPIN3877) or (predicted_Ecto_sp5_F_contig11843_1344_1_vs_UNPIN3877) or (predicted_L_elsbetiae_contig361_10574_1_vs_UNPIN3877) or (predicted_S_latissima_F_contig2461_7719_1_vs_UNPIN3877) or (predicted_D_herbacea_M_contig1445_2624_1_vs_UNPIN3877) or (predicted_E_fasciculatus_M_contig203_6781_1_vs_UNPIN3877) or (predicted_H_elongata_contig31_9179_1_vs_UNPIN3877) or (predicted_D_herbacea_M_contig982_16200_1_vs_UNPIN3877) or (predicted_Ecto_sp2_M_contig11437_1109_1_vs_UNPIN3877) or (predicted_Ecto_sp2_M_contig1187_1413_1_vs_UNPIN3877) or (predicted_Ecto_sp1_M_contig12022_1358_1_vs_UNPIN3877) or (predicted_H_elongata_contig146745_3174_1_vs_UNPIN3877) or (predicted_C_linearis_contig159_3528_1_vs_UNPIN3877) or (predicted_Ecto_sp2_M_contig5676_12345_1_vs_UNPIN3877) or (predicted_Ecto_sp5_F_contig19509_4823_1_vs_UNPIN3877) or (predicted_H_paniculata_contig50766_12359_1_vs_UNPIN3877).
- L-isoleucine + 2-oxoglutarate <=> L-glutamate + (3S)-3-methyl-2-oxopentanoate in the cytosol. L-Isoleucine:2-oxoglutarate aminotransferase, encoded by (UNPIN0010CG0320) or (UNPIN0338CG0040 and UNPIN0764CG0060) or (UNPIN0012CG0270) or (UNPIN0764CG0060) or (UNPIN1595CG0010) or (UNPIN0338CG0040 and UNPIN1595CG0010 and UNPIN0764CG0060).
- (R)-2,3-dihydroxy-3-methylpentanoate => (3S)-3-methyl-2-oxopentanoate + H2O in the cytosol. 2,3-Dihydroxy-3-methylvalerate dehydratase, encoded by UNPIN0461CG0050 and UNPIN2777CG0010.

Genes: predicted_E_fasciculatus_M_contig739_17074_1_vs_UNPIN3877, predicted_Ecto_sp1_M_contig5239_12757_1_vs_UNPIN3877, predicted_Ecto_sp1_M_contig3772_9924_1_vs_UNPIN3877, predicted_H_elongata_contig20719_5940_1_vs_UNPIN3877, predicted_E_crouaniorum_2c_M_contig239_7143_1_vs_UNPIN3877, predicted_H_paniculata_contig57601_13336_1_vs_UNPIN3877, predicted_Ecto_sp3_F_contig67_14774_1_vs_UNPIN3877, predicted_Ecto_sp5_F_contig11843_1344_1_vs_UNPIN3877, predicted_L_elsbetiae_contig361_10574_1_vs_UNPIN3877, predicted_S_latissima_F_contig2461_7719_1_vs_UNPIN3877, predicted_D_herbacea_M_contig1445_2624_1_vs_UNPIN3877, predicted_E_fasciculatus_M_contig203_6781_1_vs_UNPIN3877, predicted_H_elongata_contig31_9179_1_vs_UNPIN3877, predicted_D_herbacea_M_contig982_16200_1_vs_UNPIN3877, predicted_Ecto_sp2_M_contig11437_1109_1_vs_UNPIN3877, predicted_Ecto_sp2_M_contig1187_1413_1_vs_UNPIN3877, predicted_Ecto_sp1_M_contig12022_1358_1_vs_UNPIN3877, predicted_H_elongata_contig146745_3174_1_vs_UNPIN3877, predicted_C_linearis_contig159_3528_1_vs_UNPIN3877, predicted_Ecto_sp2_M_contig5676_12345_1_vs_UNPIN3877, predicted_Ecto_sp5_F_contig19509_4823_1_vs_UNPIN3877, predicted_H_paniculata_contig50766_12359_1_vs_UNPIN3877, UNPIN0010CG0320, UNPIN0338CG0040, UNPIN0764CG0060, UNPIN0012CG0270, UNPIN1595CG0010, UNPIN0461CG0050, UNPIN2777CG0010